Arginine and proline metabolism in Vreelandella stevensii
Subsystem of Halomonas_stevensii_CORRECTED (javiersolerasanchez/TFG_MicrobialCommunity), a genome-scale metabolic model of Vreelandella stevensii. It holds 34 reactions and 26 genes.
The model file names no subsystems; reactions are grouped by the subsystem or pathway that their identifiers have in BiGG, VMH, KEGG or MetaCyc, so a group may be only a fragment of its pathway.

reaction | equation | compartment | EC | gene rule | PMID
Urea-1-carboxylate amidohydrolase | H2O + 3 H+ + Allophanate => 2 CO2 + 2 NH3 | cytosol_0 | 3.5.1.54 | fig|1177117.3.peg.157 | -
4-Aminobutyraldehyde:NAD+ oxidoreductase | H2O + NADP + 4-Aminobutanal => NADPH + 2 H+ + GABA | cytosol_0 | 1.2.1.3 | fig|1177117.3.peg.2246 or fig|1177117.3.peg.3057 or fig|1177117.3.peg.3002 or fig|1177117.3.peg.1965 | -
Reaction Added from: gene association: original name:trans-4-Hydroxy-L-proline:NAD+ 5-oxidoreductase added from:Halomonas_stevensii_SEED_model | NAD + trans-4-Hydroxy-L-proline <=> NADH + H+ + 3-Hydroxy-L-1-pyrroline-5-carboxylate | cytosol_0 | 1.5.1.2 | - | -
Reaction Added from: gene association: original name:trans-4-Hydroxy-L-proline:NADP+ 5-oxidoreductase added from:Halomonas_stevensii_SEED_model | NADP + trans-4-Hydroxy-L-proline <=> NADPH + H+ + 3-Hydroxy-L-1-pyrroline-5-carboxylate | cytosol_0 | 1.5.1.2 | - | -
trans-4-Hydroxy-L-proline:NAD+ oxidoreductase | FAD + trans-4-Hydroxy-L-proline <=> FADH2 + 3-Hydroxy-L-1-pyrroline-5-carboxylate | cytosol_0 | 1.5.-.- | fig|1177117.3.peg.1003 | -
Reaction Added from: gene association: original name:L-1-Pyrroline-3-hydroxy-5-carboxylate:NADP+ oxidoreductase added from:Halomonas_stevensii_SEED_model | 2 H2O + NADP + 3-Hydroxy-L-1-pyrroline-5-carboxylate <=> NADPH + H+ + 4-Hydroxy-L-glutamate | cytosol_0 | 1.5.1.12 | - | -
Reaction Added from: gene association: original name:L-erythro-4-Hydroxyglutamate:NAD+ oxidoreductase added from:Halomonas_stevensii_SEED_model | NADH [cytosol_0] + 2 H+ [cytosol_0] + 4-Hydroxy-L-glutamate [cytosol_0] => H2O [cytosol_0] + NAD [cytosol_0] + L-4-Hydroxyglutamatesemialdehyde [cytosol] | several | 1.5.1.12, 1.5.99.8 | - | -
Reaction Added from: gene association: original name:L-1-Pyrroline-3-hydroxy-5-carboxylate:NAD+ oxidoreductase added from:Halomonas_stevensii_SEED_model | 2 H2O + NAD + 3-Hydroxy-L-1-pyrroline-5-carboxylate <=> NADH + H+ + 4-Hydroxy-L-glutamate | cytosol_0 | 1.5.1.12 | - | -
L-Arginine carboxy-lyase | L-Arginine + H+ => CO2 + Agmatine | cytosol_0 | 4.1.1.19 | fig|1177117.3.peg.2839 | -
Agmatine amidinohydrolase | H2O + Agmatine => Urea + Putrescine | cytosol_0 | 3.5.3.11 | fig|1177117.3.peg.2067 | -
Reaction Added from: gene association: original name:L-Arginine amidinohydrolase added from:Halomonas_stevensii_SEED_model | H2O + L-Arginine <=> Ornithine + Urea | cytosol_0 | 3.5.3.1 | - | -
L-Ornithine ammonia-lyase(cyclizing) | Ornithine => NH3 + H+ + L-Proline | cytosol_0 | 4.3.1.12 | fig|1177117.3.peg.1644 or fig|1177117.3.peg.1129 | -
Proline dehydrogenase | FAD + L-Proline <=> FADH2 + 1-Pyrroline-5-carboxylate | cytosol_0 | 1.5.99.8 | fig|1177117.3.peg.1003 | -
L-Proline:NAD+ 5-oxidoreductase | NAD + L-Proline <=> NADH + H+ + 1-Pyrroline-5-carboxylate | cytosol_0 | 1.5.1.2 | fig|1177117.3.peg.2720 | -
L-Proline:NADP+ 5-oxidoreductase | NADP + L-Proline <=> NADPH + H+ + 1-Pyrroline-5-carboxylate | cytosol_0 | 1.5.1.2 | fig|1177117.3.peg.2720 | -
Reaction Added from: gene association: original name:L-Ornithine carboxy-lyase added from:Halomonas_stevensii_SEED_model | Ornithine + H+ => CO2 + Putrescine | cytosol_0 | 4.1.1.17 | - | -
N2-Acetyl-L-ornithine:L-glutamate N-acetyltransferase | L-Glutamate + N-Acetylornithine <=> Ornithine + N-Acetyl-L-glutamate | cytosol_0 | 2.3.1.35 | fig|1177117.3.peg.264 | -
Carbamoyl-phosphate:L-ornithine carbamoyltransferase | Ornithine + Carbamoylphosphate => Phosphate + 2 H+ + Citrulline | cytosol_0 | 2.1.3.3 | fig|1177117.3.peg.1090 | -
N2-Acetyl-L-ornithine amidohydrolase | H2O + N-Acetylornithine <=> Acetate + Ornithine | cytosol_0 | 3.5.1.14, 3.5.1.16 | fig|1177117.3.peg.2621 | -
ATP:N-acetyl-L-glutamate 5-phosphotransferase | ATP + H+ + N-Acetyl-L-glutamate <=> ADP + n-acetylglutamyl-phosphate | cytosol_0 | 2.7.2.8 | fig|1177117.3.peg.1813 | -
N-Acetyl-L-glutamate-5-semialdehyde:NADP+ 5-oxidoreductase | NADPH + n-acetylglutamyl-phosphate <=> NADP + Phosphate + 2-Acetamido-5-oxopentanoate | cytosol_0 | 1.2.1.38 | fig|1177117.3.peg.2351 | -
Reaction Added from: gene association: original name:N2-Acetyl-L-ornithine:2-oxoglutarate aminotransferase added from:Halomonas_stevensii_SEED_model | 2-Oxoglutarate + N-Acetylornithine <=> L-Glutamate + 2-Acetamido-5-oxopentanoate | cytosol_0 | 2.6.1.11 | - | -
ATP:L-glutamate 5-phosphotransferase | ATP + L-Glutamate + H+ <=> ADP + L-Glutamyl 5-phosphate | cytosol_0 | 2.7.2.11 | fig|1177117.3.peg.2637 | -
L-Glutamate-5-semialdehyde:NADP+ 5-oxidoreductase (phosphorylationg) | NADPH + L-Glutamyl 5-phosphate <=> NADP + Phosphate + L-Glutamate5-semialdehyde | cytosol_0 | 1.2.1.41 | fig|1177117.3.peg.851 | -
L-Glutamate 5-semialdehyde:NAD+ oxidoreductase | H2O + NAD + L-Glutamate5-semialdehyde => NADH + L-Glutamate + 2 H+ | cytosol_0 | 1.2.1.88, 1.5.1.12 | fig|1177117.3.peg.1003 | -
N-succinyl-L-glutamate amidohydrolase | H2O + N-Succinyl-L-glutamate <=> L-Glutamate + Succinate | cytosol_0 | 3.5.1.96 | fig|1177117.3.peg.3302 | -
Acetyl-CoA:L-glutamate N-acetyltransferase | Acetyl-CoA + L-Glutamate => CoA + H+ + N-Acetyl-L-glutamate | cytosol_0 | 2.3.1.1 | fig|1177117.3.peg.264 or fig|1177117.3.peg.1550 | -
L-glutamate 5-semialdehyde dehydratase (spontaneous) | L-Glutamate5-semialdehyde => H2O + H+ + 1-Pyrroline-5-carboxylate | cytosol_0 | - | - | -
Agmatine iminohydrolase | H2O + Agmatine => NH3 + N-Carbamoylputrescine | cytosol_0 | 3.5.3.12 | fig|1177117.3.peg.267 | -
N-Carbamoylputrescine amidohydrolase | H2O + 2 H+ + N-Carbamoylputrescine => CO2 + NH3 + Putrescine | cytosol_0 | 3.5.1.53 | fig|1177117.3.peg.1904 or fig|1177117.3.peg.266 | -
N-succinyl-L-glutamate 5-semialdehyde:NAD+ oxidoreductase | H2O + NAD + N-Succinyl-L-glutamate 5-semialdehyde => NADH + 2 H+ + N-Succinyl-L-glutamate | cytosol_0 | 1.2.1.-, 1.2.1.71 | fig|1177117.3.peg.3182 | -
4-aminobutanal:NAD+ 1-oxidoreductase | H2O + NAD + 4-Aminobutanal => NADH + 2 H+ + GABA | cytosol_0 | 1.2.1.-, 1.2.1.19, 1.2.1.3 | fig|1177117.3.peg.2246 or fig|1177117.3.peg.3057 or fig|1177117.3.peg.3002 or fig|1177117.3.peg.1965 | -
succinyl-CoA:L-arginine N2-succinyltransferase | L-Arginine + Succinyl-CoA => CoA + H+ + N2-Succinyl-L-arginine | cytosol_0 | 2.3.1.109 | fig|1177117.3.peg.3181 | -
N2-succinyl-L-arginine iminohydrolase (decarboxylating) | 2 H2O + 2 H+ + N2-Succinyl-L-arginine => CO2 + 2 NH3 + N2-Succinyl-L-ornithine | cytosol_0 | 2.6.1.69, 3.5.3.23 | fig|1177117.3.peg.3183 | -

Genes: fig|1177117.3.peg.157, fig|1177117.3.peg.2246, fig|1177117.3.peg.3057, fig|1177117.3.peg.3002, fig|1177117.3.peg.1965, fig|1177117.3.peg.2067, fig|1177117.3.peg.1003, fig|1177117.3.peg.2637, fig|1177117.3.peg.2351, fig|1177117.3.peg.2839, fig|1177117.3.peg.2720, fig|1177117.3.peg.1644, fig|1177117.3.peg.1129, fig|1177117.3.peg.3182, fig|1177117.3.peg.3183, fig|1177117.3.peg.1813, fig|1177117.3.peg.851, fig|1177117.3.peg.3302, fig|1177117.3.peg.264, fig|1177117.3.peg.267, fig|1177117.3.peg.3181, fig|1177117.3.peg.1904, fig|1177117.3.peg.266, fig|1177117.3.peg.1090, fig|1177117.3.peg.2621, fig|1177117.3.peg.1550